Organism: Daucus carota
Source: MapMan bin assignment (PLAZA 5.0)

Genes assigned to this bin (1):
- DCAR_006261

MapMan bin: Protein translocation > chloroplast > inner envelope TIC translocation system > TOC-TIC interconnecting protein (Tic236)
Identifier: 23.1.3.7
Parent bin: Protein translocation > chloroplast > inner envelope TIC translocation system
